Oxidative phosphorylation - Tessaracoccus lapidicaptus
KEGG pathway tla00190
Organism: Tessaracoccus lapidicaptus (Prokaryotes > Bacteria > Actinomycetota > Tessaracoccus)
Projected from a reference pathway through KEGG orthologs, so not all of it need apply to this organism.
Class: Metabolism > Energy metabolism

Reactions
- Succinate + Quinone => Fumarate + Hydroquinone. Quinone + Succinate <=> Hydroquinone + Fumarate (R02164, EC 1.3.5.1). Catalysed by succinate dehydrogenase flavoprotein subunit: frdA (TLA_TLA_00643); succinate dehydrogenase iron-sulfur subunit: frdB (TLA_TLA_00642); succinate dehydrogenase cytochrome b subunit: TLA_TLA_00644.
- Ubiquinone + NADH + H+ => Ubiquinol + NAD+. Ubiquinone + NADH + H+ + 4 H+ <=> Ubiquinol + NAD+ + 4 H+ (R11945, EC 7.1.1.2). Catalysed by NADH-quinone oxidoreductase subunit A: nuoA (TLA_TLA_02373); NADH-quinone oxidoreductase subunit B: nuoB_1 (TLA_TLA_02374), nuoB_2 (TLA_TLA_02391); NADH-quinone oxidoreductase subunit C: nuoC_2 (TLA_TLA_02375), nqo5 (TLA_TLA_02392); NADH-quinone oxidoreductase subunit D: nuoC_1 (TLA_TLA_02186), nuoD (TLA_TLA_02376); NADH-quinone oxidoreductase subunit E: nuoE (TLA_TLA_02377); NADH-quinone oxidoreductase subunit F: nuoF (TLA_TLA_02378); NADH-quinone oxidoreductase subunit G: nuoG (TLA_TLA_02379); NADH-quinone oxidoreductase subunit H: nuoH (TLA_TLA_02380); NADH-quinone oxidoreductase subunit I: nuoI_1 (TLA_TLA_02381), nuoI_2 (TLA_TLA_02393); NADH-quinone oxidoreductase subunit J: nuoJ (TLA_TLA_02382); NADH-quinone oxidoreductase subunit K: TLA_TLA_02383; NADH-quinone oxidoreductase subunit L: nuoL (TLA_TLA_02384); NADH-quinone oxidoreductase subunit M: nuoM (TLA_TLA_02385); NADH-quinone oxidoreductase subunit N: nuoN (TLA_TLA_02386).

Other genes on the map
- ndh (TLA_TLA_01245): NADH dehydrogenase [K03885; EC 1.6.5.9]
- qcrA (TLA_TLA_02553): Cytochrome bc1 complex Rieske iron-sulfur subunit [K03890; EC 7.1.1.8]
- qcrB (TLA_TLA_02552): Cytochrome bc1 complex cytochrome b subunit [K03891; EC 7.1.1.8]
- qcrC (TLA_TLA_02554): Cytochrome bc1 complex cytochrome c subunit [K03889; EC 7.1.1.8]
- ctaB (TLA_TLA_02661): Protoheme IX farnesyltransferase [K02257; EC 2.5.1.141]
- ctaF (TLA_TLA_02548): Cytochrome c oxidase polypeptide 4 [K27109; EC 7.1.1.9]
- ctaE (TLA_TLA_02555): putative cytochrome c oxidase subunit 3 [K02276; EC 7.1.1.9]
- ctaD (TLA_TLA_02547): putative cytochrome c oxidase subunit 1 [K02274; EC 7.1.1.9]
- ctaC (TLA_TLA_02546): Cytochrome c oxidase subunit 2 [K02275; EC 7.1.1.9]
- ctaA (TLA_TLA_02667): Heme A synthase [K02259; EC 1.17.99.9]
- cydA (TLA_TLA_01833): Cytochrome bd-I ubiquinol oxidase subunit 1 [K00425; EC 7.1.1.7]
- cydB (TLA_TLA_01832): Cytochrome bd-I ubiquinol oxidase subunit 2 [K00426; EC 7.1.1.7]
- atpA (TLA_TLA_00274): ATP synthase subunit alpha [K02111; EC 7.1.2.2, 7.2.2.1]
- atpD (TLA_TLA_00272): ATP synthase subunit beta [K02112; EC 7.1.2.2, 7.2.2.1]
- atpG (TLA_TLA_00273): ATP synthase gamma chain [K02115]
- atpFH (TLA_TLA_00275): ATP synthase subunit b-delta [K02113]
- atpC (TLA_TLA_00271): ATP synthase epsilon chain [K02114]
- atpB (TLA_TLA_00278): ATP synthase subunit a [K02108]
- atpF (TLA_TLA_00276): ATP synthase subunit b [K02109]
- atpE (TLA_TLA_00277): ATP synthase subunit c [K02110]
- ppa (TLA_TLA_02174): Inorganic pyrophosphatase [K01507; EC 3.6.1.1]
- ppk (TLA_TLA_02246): Polyphosphate kinase [K00937; EC 2.7.4.1]
- TLA_TLA_02255: hypothetical protein [K22468; EC 2.7.4.34]

Modules complete in this genome
- NADH:quinone oxidoreductase, prokaryotes (M00144)
- Cytochrome bc1 complex respiratory unit (M00151)
- Cytochrome c oxidase, prokaryotes (M00155)
- F-type ATPase, prokaryotes and chloroplasts (M00157)
